Organism: Ruegeria pomeroyi DSS-3
Source: RPOM246200Cyc 24.0 (computationally predicted pathway/genome database)

Steps:
1. a 5,10-methenyltetrahydrofolate + H2O <=> an N10-formyltetrahydrofolate + H+ (EC 3.5.4.9)
   enzyme: bifunctional methylenetetrahydrofolate dehydrogenase/methenyltetrahydrofolate cyclohydrolase, encoded by SPO_RS07935, SPO_RS15715
   enzyme: bifunctional 5,10-methylene-tetrahydrofolate dehydrogenase/5,10-methylene-tetrahydrofolate cyclohydrolase, encoded by SPO_RS07940
2. an N10-formyltetrahydrofolate + N1-(5-phospho-β-D-ribosyl)glycinamide => a tetrahydrofolate + N2-formyl-N1-(5-phospho-β-D-ribosyl)glycinamide + H+ (EC 2.1.2.2)
   enzyme: phosphoribosylglycinamide formyltransferase, encoded by SPO_RS10990

Genes (4): SPO_RS07935, SPO_RS15715, SPO_RS07940, SPO_RS10990

The pathway described above is: tetrahydrofolate salvage from 5,10-methenyltetrahydrofolate

Identifier: PWY-6613
Synonyms: folic acid salvage; folate salvage; THF salvage
Pathway class: Folate Biosynthesis
Linked pathways: 5,6,7,8-tetrahydrofolate -> folate polyglutamylation
Evidence: computational
